Organism: Desulfarculus baarsii DSM 2075. Proteins placed by automatic annotation (unreviewed entries).

Sub-pathway: 1-deoxy-D-xylulose 5-phosphate from D-glyceraldehyde 3-phosphate and pyruvate
Step 1 of 1: 1-deoxy-D-xylulose-5-phosphate synthase (EC 2.2.1.7). Genes: dxs (Deba_1927, E1QL27)
  D-glyceraldehyde 3-phosphate + pyruvate + H(+) = 1-deoxy-D-xylulose 5-phosphate + CO2 [RHEA:12605]

Pathway: 1-deoxy-D-xylulose 5-phosphate biosynthesis (metabolic intermediate biosynthesis) in Desulfarculus baarsii DSM 2075.
